# Phvul.007G229600 targets

Organism: Phaseolus vulgaris
Source: PlantRegMap
Method: promoter motif matches that lie in conserved elements or pass the FunTFBS conservation filter

Targets with a functional binding site (FunTFBS) (378):
Phvul.006G035000, Phvul.002G173100, Phvul.009G028900, Phvul.002G089000, Phvul.003G283400, Phvul.010G125300, Phvul.007G100700, Phvul.010G158200, Phvul.007G038900, Phvul.006G114600, Phvul.011G134400, Phvul.006G032700, Phvul.010G161500, Phvul.007G035000, Phvul.008G218300, Phvul.006G086700, Phvul.001G113200, Phvul.009G029600, Phvul.001G177800, Phvul.002G264200, Phvul.011G078900, Phvul.002G221000, Phvul.007G162800, Phvul.002G209600, Phvul.002G014400,
Phvul.005G127500, Phvul.003G086400, Phvul.009G045000, Phvul.007G062000, Phvul.001G213600, Phvul.002G315000, Phvul.002G094100, Phvul.006G192900, Phvul.003G047600, Phvul.001G230300, Phvul.011G059900, Phvul.008G283100, Phvul.006G140800, Phvul.007G216000, Phvul.003G264500, Phvul.007G088800, Phvul.010G104800, Phvul.001G184600, Phvul.008G220400, Phvul.011G140200, Phvul.008G133400, Phvul.009G010200, Phvul.006G106100, Phvul.005G157600, Phvul.008G028900,
Phvul.002G276900, Phvul.006G109700, Phvul.004G160400, Phvul.003G247600, Phvul.004G064800, Phvul.002G228900, Phvul.001G022200, Phvul.L003000, Phvul.007G224500, Phvul.011G129000, Phvul.009G106100, Phvul.002G213000, Phvul.002G008900, Phvul.002G222100, Phvul.008G215100, Phvul.001G171100, Phvul.003G188400, Phvul.008G024800, Phvul.002G266600, Phvul.001G031900, Phvul.007G070800, Phvul.009G136400, Phvul.011G147800, Phvul.008G123600, Phvul.010G041800,
Phvul.001G249000, Phvul.009G050400, Phvul.004G121400, Phvul.004G156100, Phvul.007G130900, Phvul.001G058000, Phvul.007G057900, Phvul.009G140100, Phvul.003G250900, Phvul.002G072000, Phvul.007G066500, Phvul.001G264000, Phvul.010G089300, Phvul.007G027500, Phvul.009G258300, Phvul.002G316900, Phvul.011G169500, Phvul.003G254900, Phvul.002G210200, Phvul.004G114200, Phvul.008G123700, Phvul.009G185500, Phvul.007G100900, Phvul.001G112200, Phvul.011G040700,
Phvul.006G060700, Phvul.007G079500, Phvul.002G085400, Phvul.003G104100, Phvul.011G090600, Phvul.003G055900, Phvul.009G048000, Phvul.001G229700, Phvul.004G156300, Phvul.008G280000, Phvul.001G157100, Phvul.011G071200, Phvul.003G151500, Phvul.007G157900, Phvul.008G058000, Phvul.004G163900, Phvul.001G063400, Phvul.011G211600, Phvul.009G181100, Phvul.007G166300, Phvul.003G273400, Phvul.007G150100, Phvul.009G150600, Phvul.009G178100, Phvul.002G023600,
Phvul.001G234300, Phvul.001G230400, Phvul.002G042200, Phvul.002G147000, Phvul.007G057500, Phvul.002G189400, Phvul.008G095600, Phvul.007G183400, Phvul.005G085500, Phvul.006G062200, Phvul.008G259700, Phvul.007G237700, Phvul.009G110900, Phvul.011G205700, Phvul.001G155900, Phvul.011G168500, Phvul.003G170300, Phvul.007G162500, Phvul.008G133200, Phvul.009G016900, Phvul.001G165300, Phvul.003G028500, Phvul.004G143600, Phvul.009G133200, Phvul.009G255100,
Phvul.006G109400, Phvul.001G140700, Phvul.001G188300, Phvul.001G190800, Phvul.003G162700, Phvul.007G055300, Phvul.007G200800, Phvul.004G117100, Phvul.011G035100, Phvul.007G211300, Phvul.007G055400, Phvul.009G100200, Phvul.005G142500, Phvul.010G030100, Phvul.007G252700, Phvul.005G138200, Phvul.002G131500, Phvul.006G049900, Phvul.002G311700, Phvul.005G095500, Phvul.002G166700, Phvul.002G247200, Phvul.007G169300, Phvul.004G121300, Phvul.005G094100,
Phvul.006G161200, Phvul.004G170000, Phvul.002G136600, Phvul.010G126000, Phvul.009G125900, Phvul.009G025000, Phvul.007G100000, Phvul.001G056900, Phvul.001G132200, Phvul.010G119700, Phvul.005G144900, Phvul.009G075500, Phvul.010G089200, Phvul.010G157700, Phvul.007G279300, Phvul.006G219600, Phvul.008G225700, Phvul.010G156100, Phvul.008G118700, Phvul.009G193800, Phvul.001G108700, Phvul.009G058000, Phvul.009G112600, Phvul.006G178700, Phvul.007G065900,
Phvul.002G285600, Phvul.003G206200, Phvul.011G049900, Phvul.009G186600, Phvul.008G239700, Phvul.002G315500, Phvul.008G183400, Phvul.004G077400, Phvul.008G061600, Phvul.011G054200, Phvul.009G225500, Phvul.001G009900, Phvul.003G207600, Phvul.008G189100, Phvul.009G056200, Phvul.009G071500, Phvul.002G046200, Phvul.002G021800, Phvul.003G129800, Phvul.003G165000, Phvul.011G032300, Phvul.009G202000, Phvul.006G001600, Phvul.010G108500, Phvul.002G331100,
Phvul.001G021200, Phvul.003G132400, Phvul.007G069800, Phvul.006G192700, Phvul.001G163000, Phvul.002G327700, Phvul.009G168000, Phvul.003G279500, Phvul.011G178800, Phvul.008G027900, Phvul.005G173000, Phvul.002G190900, Phvul.006G034800, Phvul.005G055200, Phvul.007G201800, Phvul.008G032900, Phvul.003G270000, Phvul.003G119800, Phvul.003G258100, Phvul.008G201400, Phvul.009G101800, Phvul.011G067700, Phvul.004G000400, Phvul.007G180800, Phvul.008G282000,
Phvul.002G318800, Phvul.003G189300, Phvul.009G170900, Phvul.010G133600, Phvul.011G168400, Phvul.005G020700, Phvul.003G224300, Phvul.007G176100, Phvul.010G108400, Phvul.002G152800, Phvul.001G041600, Phvul.006G105800, Phvul.008G259900, Phvul.008G033500, Phvul.009G107100, Phvul.011G045500, Phvul.007G215900, Phvul.011G056800, Phvul.009G107600, Phvul.009G202100, Phvul.002G036100, Phvul.002G283800, Phvul.001G100400, Phvul.010G149700, Phvul.011G067600,
Phvul.006G031700, Phvul.008G025000, Phvul.002G037400, Phvul.006G211800, Phvul.005G167900, Phvul.001G183400, Phvul.001G242400, Phvul.003G176300, Phvul.007G150500, Phvul.010G060000, Phvul.008G092800, Phvul.008G247000, Phvul.001G167300, Phvul.008G192400, Phvul.002G132000, Phvul.010G065600, Phvul.006G058800, Phvul.002G121400, Phvul.002G027900, Phvul.002G324800, Phvul.007G174100, Phvul.001G140300, Phvul.003G145300, Phvul.001G043900, Phvul.011G118000,
Phvul.005G174600, Phvul.008G181900, Phvul.007G197700, Phvul.005G182000, Phvul.006G148000, Phvul.008G114000, Phvul.003G265700, Phvul.001G181100, Phvul.002G332300, Phvul.001G101100, Phvul.005G050000, Phvul.007G061400, Phvul.010G108800, Phvul.001G263900, Phvul.002G029900, Phvul.001G135200, Phvul.006G199500, Phvul.003G224200, Phvul.009G258200, Phvul.001G251200, Phvul.009G259600, Phvul.002G031100, Phvul.002G196400, Phvul.009G036700, Phvul.010G092100,
Phvul.008G231200, Phvul.011G054000, Phvul.005G146200, Phvul.009G173600, Phvul.005G174800, Phvul.007G215600, Phvul.001G128900, Phvul.010G157200, Phvul.003G246400, Phvul.006G068200, Phvul.002G182600, Phvul.007G175300, Phvul.009G039000, Phvul.006G187200, Phvul.003G156700, Phvul.002G332200, Phvul.003G067600, Phvul.001G211300, Phvul.011G041100, Phvul.006G141000, Phvul.003G216100, Phvul.003G199200, Phvul.010G162600, Phvul.002G247000, Phvul.009G017200,
Phvul.002G254600, Phvul.001G103400, Phvul.007G099400, Phvul.001G261600, Phvul.001G101900, Phvul.002G023700, Phvul.007G226200, Phvul.002G140000, Phvul.005G159000, Phvul.005G057600, Phvul.003G096300, Phvul.003G278700, Phvul.010G002100, Phvul.011G035000, Phvul.001G229900, Phvul.011G065100, Phvul.008G161000, Phvul.008G147400, Phvul.008G022800, Phvul.002G280300, Phvul.004G089000, Phvul.003G149000, Phvul.006G064900, Phvul.007G158700, Phvul.007G169200,
Phvul.011G064500, Phvul.003G121900, Phvul.001G140500

Targets with a motif in a conserved element (317):
Phvul.001G007500, Phvul.001G018700, Phvul.001G051900, Phvul.001G058400, Phvul.001G058600, Phvul.001G075000, Phvul.001G075400, Phvul.001G094900, Phvul.001G100200, Phvul.001G105500, Phvul.001G107600, Phvul.001G114100, Phvul.001G121900, Phvul.001G141400, Phvul.001G150800, Phvul.001G152400, Phvul.001G156500, Phvul.001G156600, Phvul.001G160500, Phvul.001G172100, Phvul.001G195600, Phvul.001G213500, Phvul.001G228000, Phvul.001G233700, Phvul.001G236000,
Phvul.001G240200, Phvul.001G258300, Phvul.001G261800, Phvul.001G264400, Phvul.002G001700, Phvul.002G012700, Phvul.002G023000, Phvul.002G024200, Phvul.002G026700, Phvul.002G026800, Phvul.002G038800, Phvul.002G042000, Phvul.002G046800, Phvul.002G057800, Phvul.002G061700, Phvul.002G074400, Phvul.002G078400, Phvul.002G085500, Phvul.002G089100, Phvul.002G110800, Phvul.002G118400, Phvul.002G132500, Phvul.002G138200, Phvul.002G139000, Phvul.002G149200,
Phvul.002G152200, Phvul.002G164700, Phvul.002G191100, Phvul.002G226100, Phvul.002G231000, Phvul.002G260100, Phvul.002G261100, Phvul.002G275000, Phvul.002G300300, Phvul.002G301400, Phvul.002G302900, Phvul.002G317800, Phvul.003G000800, Phvul.003G013000, Phvul.003G024200, Phvul.003G037500, Phvul.003G042000, Phvul.003G054700, Phvul.003G058400, Phvul.003G073800, Phvul.003G075100, Phvul.003G078500, Phvul.003G078800, Phvul.003G081000, Phvul.003G081500,
Phvul.003G088300, Phvul.003G094700, Phvul.003G116300, Phvul.003G117600, Phvul.003G129200, Phvul.003G132500, Phvul.003G134200, Phvul.003G141200, Phvul.003G146600, Phvul.003G148100, Phvul.003G162100, Phvul.003G180100, Phvul.003G185600, Phvul.003G190900, Phvul.003G195800, Phvul.003G200000, Phvul.003G206300, Phvul.003G209000, Phvul.003G211100, Phvul.003G212900, Phvul.003G222200, Phvul.003G229000, Phvul.003G231700, Phvul.003G240900, Phvul.003G252700,
Phvul.003G259400, Phvul.003G290900, Phvul.003G292400, Phvul.004G005300, Phvul.004G017400, Phvul.004G022300, Phvul.004G033300, Phvul.004G033800, Phvul.004G037700, Phvul.004G046600, Phvul.004G056400, Phvul.004G064900, Phvul.004G098700, Phvul.004G111400, Phvul.004G125800, Phvul.004G128200, Phvul.004G160300, Phvul.004G173000, Phvul.004G175300, Phvul.005G029800, Phvul.005G034000, Phvul.005G040800, Phvul.005G040900, Phvul.005G051600, Phvul.005G055800,
Phvul.005G057700, Phvul.005G061400, Phvul.005G067900, Phvul.005G083700, Phvul.005G090000, Phvul.005G105900, Phvul.005G117600, Phvul.005G118200, Phvul.005G129700, Phvul.005G138900, Phvul.005G139600, Phvul.005G141100, Phvul.005G170400, Phvul.005G170500, Phvul.006G001900, Phvul.006G015000, Phvul.006G029200, Phvul.006G034100, Phvul.006G047300, Phvul.006G050900, Phvul.006G061600, Phvul.006G069300, Phvul.006G087500, Phvul.006G089000, Phvul.006G121900,
Phvul.006G136000, Phvul.006G149200, Phvul.006G161600, Phvul.006G163300, Phvul.006G167400, Phvul.006G167500, Phvul.006G170000, Phvul.006G173600, Phvul.006G183000, Phvul.006G188900, Phvul.006G191900, Phvul.006G198300, Phvul.006G200400, Phvul.006G207300, Phvul.006G216100, Phvul.006G216600, Phvul.006G216800, Phvul.007G005200, Phvul.007G007900, Phvul.007G014300, Phvul.007G020400, Phvul.007G022000, Phvul.007G031900, Phvul.007G036800, Phvul.007G041300,
Phvul.007G061800, Phvul.007G062200, Phvul.007G065100, Phvul.007G066700, Phvul.007G083500, Phvul.007G090800, Phvul.007G099600, Phvul.007G103200, Phvul.007G110800, Phvul.007G125900, Phvul.007G129500, Phvul.007G131100, Phvul.007G145100, Phvul.007G145200, Phvul.007G158200, Phvul.007G159500, Phvul.007G175600, Phvul.007G176600, Phvul.007G178200, Phvul.007G186700, Phvul.007G190700, Phvul.007G196700, Phvul.007G216200, Phvul.007G218700, Phvul.007G224200,
Phvul.007G226600, Phvul.007G280900, Phvul.008G007600, Phvul.008G014500, Phvul.008G018200, Phvul.008G019000, Phvul.008G022400, Phvul.008G041200, Phvul.008G048000, Phvul.008G056500, Phvul.008G082200, Phvul.008G086400, Phvul.008G087600, Phvul.008G096400, Phvul.008G098900, Phvul.008G101800, Phvul.008G115800, Phvul.008G155400, Phvul.008G161100, Phvul.008G163100, Phvul.008G165800, Phvul.008G168100, Phvul.008G191000, Phvul.008G191500, Phvul.008G196500,
Phvul.008G196800, Phvul.008G210800, Phvul.008G214400, Phvul.008G214600, Phvul.008G223700, Phvul.008G226400, Phvul.008G230700, Phvul.008G231900, Phvul.008G232100, Phvul.008G235600, Phvul.008G236000, Phvul.008G240700, Phvul.008G246000, Phvul.008G248800, Phvul.008G275600, Phvul.008G275700, Phvul.008G285100, Phvul.009G007100, Phvul.009G017800, Phvul.009G020300, Phvul.009G021900, Phvul.009G023500, Phvul.009G031300, Phvul.009G044000, Phvul.009G045100,
Phvul.009G045300, Phvul.009G050800, Phvul.009G056800, Phvul.009G067600, Phvul.009G068600, Phvul.009G069700, Phvul.009G074900, Phvul.009G085100, Phvul.009G092600, Phvul.009G098700, Phvul.009G104700, Phvul.009G132100, Phvul.009G137700, Phvul.009G147700, Phvul.009G150500, Phvul.009G162100, Phvul.009G169900, Phvul.009G174200, Phvul.009G187200, Phvul.009G204500, Phvul.009G205200, Phvul.009G230300, Phvul.009G234300, Phvul.009G234500, Phvul.009G251600,
Phvul.009G260200, Phvul.010G012200, Phvul.010G016000, Phvul.010G022000, Phvul.010G032900, Phvul.010G039400, Phvul.010G058700, Phvul.010G060900, Phvul.010G067800, Phvul.010G080300, Phvul.010G099900, Phvul.010G105800, Phvul.010G119300, Phvul.010G121400, Phvul.010G128300, Phvul.010G130100, Phvul.010G157900, Phvul.010G160700, Phvul.011G006000, Phvul.011G024900, Phvul.011G033200, Phvul.011G033400, Phvul.011G034800, Phvul.011G042800, Phvul.011G044800,
Phvul.011G065600, Phvul.011G067200, Phvul.011G070700, Phvul.011G073000, Phvul.011G075200, Phvul.011G102000, Phvul.011G103500, Phvul.011G114500, Phvul.011G127500, Phvul.011G136500, Phvul.011G148500, Phvul.011G149100, Phvul.011G169200, Phvul.011G180100, Phvul.011G197200, Phvul.011G209100, Phvul.011G215300
